AA16G00033 targets
Aethionema arabicum, PlantRegMap

Method: promoter motif matches that lie in conserved elements or pass the FunTFBS conservation filter

Targets with a functional binding site (FunTFBS) (7):
AA87G00025, AA11G00057, AA105G00020, AA33G00193, AA270G00004, AA102G00069, AA29G00075

Targets with a motif in a conserved element (128):
AA102G00011, AA102G00177, AA102G00294, AA10G00129, AA10G00266, AA10G00323, AA10G00455, AA10G00456, AA10G00476, AA137G00005, AA1571G00001, AA16G00034, AA17G00078, AA18G00162, AA1G00085, AA1G00184, AA21G00190, AA21G00225, AA21G00421, AA21G00542, AA21G00550, AA25G00023, AA26G00409, AA26G00664, AA28G00002,
AA290G00005, AA29G00019, AA29G00254, AA29G00328, AA29G00333, AA2G00009, AA2G00177, AA30G00265, AA30G00312, AA31G00117, AA31G00172, AA31G00197, AA31G00394, AA31G00496, AA31G00558, AA31G00610, AA31G00816, AA31G00885, AA32G00093, AA32G00134, AA32G00223, AA32G00600, AA32G00670, AA32G00685, AA32G00975,
AA33G00063, AA33G00101, AA33G00136, AA33G00137, AA368G00001, AA37G00044, AA37G00145, AA38G00116, AA39G00194, AA39G00267, AA39G00574, AA39G00760, AA3G00149, AA3G00254, AA40G00132, AA40G00638, AA40G00675, AA43G00092, AA44G00283, AA44G00308, AA44G00373, AA46G00027, AA46G00202, AA482G00001, AA48G00021,
AA4G00066, AA52G00029, AA53G00048, AA53G00056, AA53G00058, AA53G00307, AA53G00443, AA53G00509, AA53G00640, AA53G00641, AA53G00657, AA53G00887, AA53G00914, AA53G01080, AA53G01163, AA53G01219, AA53G01220, AA53G01221, AA53G01222, AA53G01223, AA53G01224, AA54G00004, AA54G00032, AA54G00190, AA56G00014,
AA57G00225, AA5G00058, AA5G00156, AA5G00170, AA5G00240, AA60G00002, AA60G00199, AA60G00238, AA60G00266, AA61G00018, AA61G00019, AA61G00170, AA61G00461, AA61G00500, AA63G00023, AA641G00001, AA65G00091, AA65G00127, AA7G00030, AA7G00140, AA830G00003, AA87G00187, AA90G00035, AA93G00033, AA96G00022,
AA96G00099, AA99G00016, AA9G00107
